Organism: Phytophthora rubi. Proteins placed by automatic annotation (unreviewed entries).

Sub-pathway: L-histidine from 5-phospho-alpha-D-ribose 1-diphosphate
Step 1 of 9: ATP phosphoribosyltransferase (EC 2.4.2.17). Genes: PR003_g14536 (A0A6A4FDQ1)
  1-(5-phospho-beta-D-ribosyl)-ATP + diphosphate = 5-phospho-alpha-D-ribose 1-diphosphate + ATP [RHEA:18473]
Step 3 of 9: phosphoribosyl-AMP cyclohydrolase (EC 3.5.4.19); phosphoribosyl-ATP diphosphatase (EC 3.6.1.31). Genes: PR003_g11619 (A0A6A4FAJ8)
  1-(5-phospho-beta-D-ribosyl)-5'-AMP + H2O = 1-(5-phospho-beta-D-ribosyl)-5-[(5-phospho-beta-D-ribosylamino)methylideneamino]imidazole-4-carboxamide [RHEA:20049]
  1-(5-phospho-beta-D-ribosyl)-ATP + H2O = 1-(5-phospho-beta-D-ribosyl)-5'-AMP + diphosphate + H(+) [RHEA:22828]
Step 5 of 9: imidazole glycerol-phosphate synthase (EC 4.3.2.10); glutaminase (EC 3.5.1.2). Genes: PR003_g3657 (A0A6A4G798)
  5-[(5-phospho-1-deoxy-D-ribulos-1-ylimino)methylamino]-1-(5-phospho-beta-D-ribosyl)imidazole-4-carboxamide + L-glutamine = D-erythro-1-(imidazol-4-yl)glycerol 3-phosphate + 5-amino-1-(5-phospho-beta-D-ribosyl)imidazole-4-carboxamide + L-glutamate + H(+) [RHEA:24793]
  L-glutamine + H2O = L-glutamate + NH4(+) [RHEA:15889]
Step 6 of 9: imidazoleglycerol-phosphate dehydratase (EC 4.2.1.19). Genes: PR003_g18871 (A0A6A3JU68)
  D-erythro-1-(imidazol-4-yl)glycerol 3-phosphate = 3-(imidazol-4-yl)-2-oxopropyl phosphate + H2O [RHEA:11040]

Not placed at a step:
Other members. Genes: PR003_g8110 (A0A6A4FI36)

Pathway: L-histidine biosynthesis (amino-acid biosynthesis) in Phytophthora rubi.
